# Klebsiella pneumoniae GN-2

Carbohydrate-active enzymes of this genome, by CAZy family (locus or protein name [GenBank protein]).
Taxonomy ID: 573
Lineage: cellular organisms; Bacteria; Pseudomonadati; Pseudomonadota; Gammaproteobacteria; Enterobacterales; Enterobacteriaceae; Klebsiella; complex; Klebsiella pneumoniae
Glycoside Hydrolases (GH) in 70 proteins; GlycosylTransferases (GT) in 40 proteins; Polysaccharide Lyases (PL) in 2 proteins; Carbohydrate Esterases (CE) in 5 proteins; Carbohydrate-Binding Modules (CBM) in 13 proteins

GH1
  BKY56_028400 [AUY68673.1]
  BKY56_023465 [AUY67521.1]
  BKY56_022000 [AUY67248.1]
  BKY56_021910 [AUY67231.1]
  BKY56_023025 [AUY67441.1]
  BKY56_009220 [AUY64941.1]
  BKY56_019025 [AUY66701.1]
  BKY56_005595 [AUY64285.1]
  BKY56_020595 [AUY66989.1]
  BKY56_028375 [AUY68670.1]
  BKY56_015345 [AUY66047.1]
GH2
  BKY56_013315 (fragment) [AUY65673.1]
  BKY56_024395 [AUY67696.1]
GH3
  BKY56_010595 [AUY65183.1]
  BKY56_018985 [AUY66693.1]
GH4
  BKY56_013785 [AUY65761.1]
  BKY56_011765 [AUY65388.1]
  BKY56_002750 [AUY68359.1]
  BKY56_001965 [AUY63626.1]
  BKY56_027145 [AUY68208.1]
  BKY56_027530 [AUY68279.1]
  BKY56_011330 [AUY65312.1]
GH5+CBM35
  BKY56_022005 [AUY67249.1]
GH8
  BKY56_026410 [AUY68075.1]
  BKY56_026450 [AUY68082.1]
GH13
  BKY56_018195 [AUY66556.1]
  BKY56_014665 [AUY65920.1]
  BKY56_002760 [AUY63766.1]
  BKY56_026710 [AUY68126.1]
GH18
  BKY56_011140 [AUY65278.1]
GH23
  BKY56_001620 [AUY63558.1]
  BKY56_017330 (EmtA) [AUY66398.1]
  BKY56_020910 [AUY67050.1]
  BKY56_003930 [AUY68369.1]
  BKY56_023840 [AUY67592.1]
GH23+CBM50+CBM50
  BKY56_005225 [AUY64214.1]
GH24
  BKY56_006925 [AUY68394.1]
  BKY56_018040 [AUY66528.1]
  BKY56_020935 [AUY67055.1]
GH31
  BKY56_009250 [AUY64945.1]
  BKY56_027155 [AUY68210.1]
GH32
  BKY56_007270 [AUY64594.1]
  BKY56_023085 [AUY68552.1]
GH33
  BKY56_013445 [AUY65696.1]
GH36
  BKY56_000320 [AUY63331.1]
GH37
  BKY56_026340 (TreF) [AUY68061.1]
  BKY56_017320 (TreA) [AUY66396.1]
GH42
  BKY56_006445 [AUY64440.1]
GH43
  BKY56_004630 [AUY64109.1]
GH43+CBM91
  BKY56_023940 [AUY67610.1]
  BKY56_003160 [AUY63838.1]
GH53
  BKY56_006440 [AUY64439.1]
GH63
  BKY56_024420 [AUY67701.1]
GH77
  BKY56_025910 [AUY67976.1]
GH78
  BKY56_014950 [AUY65974.1]
GH102
  BKY56_022570 [AUY67358.1]
GH103
  BKY56_021820 [AUY67213.1]
GH105
  BKY56_017815 [AUY66486.1]
GH108
  BKY56_011975 [AUY65425.1]
GH186
  BKY56_010370 (MdoG) [AUY65142.1]
  BKY56_015255 (MdoD) [AUY66029.1]
GHnc
  BKY56_026700 [AUY68124.1]
  BKY56_020970 [AUY67062.1]
  BKY56_028545 [AUY68699.1]
  BKY56_010550 [AUY65176.1]
GT1
  BKY56_018640 (fragment) [AUY66630.1]
  BKY56_027965 [AUY68607.1]
  BKY56_018645 (fragment) [AUY66631.1]
GT2
  BKY56_026840 [AUY68152.1]
  BKY56_010375 [AUY65143.1]
  BKY56_026915 [AUY68167.1]
  BKY56_026225 [AUY68038.1]
  BKY56_026420 (BcsA) [AUY68076.1]
  BKY56_026905 [AUY68165.1]
  BKY56_002025 [AUY63637.1]
  BKY56_026470 [AUY68086.1]
GT4
  BKY56_018555 [AUY66617.1]
  BKY56_026900 [AUY68164.1]
  BKY56_018550 [AUY66616.1]
  BKY56_026895 [AUY68163.1]
GT4+GT4
  BKY56_018560 [AUY66618.1]
GT5
  BKY56_025955 [AUY67985.1]
GT9
  BKY56_026865 [AUY68157.1]
  BKY56_011035 [AUY68447.1]
  BKY56_026890 [AUY68162.1]
  BKY56_026860 [AUY68156.1]
  BKY56_026880 [AUY68160.1]
GT19
  BKY56_005070 [AUY64190.1]
GT20
  BKY56_017830 [AUY66489.1]
GT26
  BKY56_000820 [AUY63421.1]
GT28
  BKY56_004525 [AUY64088.1]
GT30
  BKY56_026910 [AUY68166.1]
GT35
  BKY56_025915 [AUY67977.1]
  BKY56_025950 [AUY67984.1]
GT51
  BKY56_025040 [AUY67815.1]
  BKY56_004910 [AUY64159.1]
  BKY56_025810 [AUY67956.1]
  BKY56_020740 [AUY67017.1]
GT56
  BKY56_000810 [AUY63419.1]
GT73
  BKY56_026870 [AUY68158.1]
GT83
  BKY56_026210 [AUY68035.1]
GT119
  BKY56_004520 [AUY64087.1]
  BKY56_008180 [AUY64761.1]
GT120
  BKY56_000815 [AUY63420.1]
GT121
  BKY56_026875 [AUY68159.1]
PL14
  BKY56_018660 (fragment) [AUY68528.1]
PL22
  BKY56_023120 [AUY67457.1]
CE4
  BKY56_014380 [AUY65866.1]
CE4+GH153
  BKY56_002030 (PgaB) [AUY68348.1]
CE8
  BKY56_008900 [AUY64882.1]
CE9
  BKY56_008355 [AUY64788.1]
CE11
  BKY56_004555 [AUY64094.1]
CBM34+GH13
  BKY56_005985 [AUY64353.1]
CBM41+CBM48+GH13
  BKY56_004890 [AUY64155.1]
CBM48+GH13
  BKY56_025965 [AUY67987.1]
  BKY56_025970 [AUY67988.1]
CBM50
  BKY56_022185 (NlpD) [AUY67283.1]
  BKY56_014030 [AUY65804.1]
  BKY56_017725 [AUY66468.1]
  BKY56_023390 [AUY67507.1]